Organism: Spiribacter aquaticus. Proteins placed by automatic annotation (unreviewed entries).

Sub-pathway: (S)-tetrahydrodipicolinate from L-aspartate
Step 1 of 4: aspartate kinase (EC 2.7.2.4). Genes: FPL11_03865 (A0A557RJ85)
  L-aspartate + ATP = 4-phospho-L-aspartate + ADP [RHEA:23776]
Step 2 of 4: aspartate-semialdehyde dehydrogenase (EC 1.2.1.11). Genes: asd (FPL11_07685, A0A557RHC0)
  L-aspartate 4-semialdehyde + phosphate + NADP(+) = 4-phospho-L-aspartate + NADPH + H(+) [RHEA:24284]
Step 3 of 4: 4-hydroxy-tetrahydrodipicolinate synthase (EC 4.3.3.7). Genes: dapA (FPL11_06100, A0A557RKG1)
  L-aspartate 4-semialdehyde + pyruvate = (2S,4S)-4-hydroxy-2,3,4,5-tetrahydrodipicolinate + H2O + H(+) [RHEA:34171]
Step 4 of 4: 4-hydroxy-tetrahydrodipicolinate reductase (EC 1.17.1.8). Genes: dapB (FPL11_09050, A0A557RF80)
  (S)-2,3,4,5-tetrahydrodipicolinate + NADP(+) + H2O = (2S,4S)-4-hydroxy-2,3,4,5-tetrahydrodipicolinate + NADPH + H(+) [RHEA:35331]
  (S)-2,3,4,5-tetrahydrodipicolinate + NAD(+) + H2O = (2S,4S)-4-hydroxy-2,3,4,5-tetrahydrodipicolinate + NADH + H(+) [RHEA:35323]

Sub-pathway: LL-2,6-diaminopimelate from (S)-tetrahydrodipicolinate (succinylase route)
Step 1 of 3: 2,3,4,5-tetrahydropyridine-2,6-dicarboxylate N-succinyltransferase (EC 2.3.1.117). Genes: dapD (FPL11_09035, A0A557RF56)
  (S)-2,3,4,5-tetrahydrodipicolinate + succinyl-CoA + H2O = (S)-2-succinylamino-6-oxoheptanedioate + CoA [RHEA:17325]
Step 3 of 3: succinyl-diaminopimelate desuccinylase (EC 3.5.1.18). Genes: dapE (FPL11_09040, A0A557RF70)
  N-succinyl-(2S,6S)-2,6-diaminopimelate + H2O = (2S,6S)-2,6-diaminopimelate + succinate [RHEA:22608]

Sub-pathway: DL-2,6-diaminopimelate from LL-2,6-diaminopimelate
Step 1 of 1: diaminopimelate epimerase (EC 5.1.1.7). Genes: dapF (FPL11_01150, A0A557RMC2)
  (2S,6S)-2,6-diaminopimelate = meso-2,6-diaminopimelate [RHEA:15393]

Sub-pathway: L-lysine from DL-2,6-diaminopimelate
Step 1 of 1: diaminopimelate decarboxylase (EC 4.1.1.20). Genes: lysA (FPL11_01155, A0A557RNI9)
  meso-2,6-diaminopimelate + H(+) = L-lysine + CO2 [RHEA:15101]

Pathway: L-lysine biosynthesis via DAP pathway (amino-acid biosynthesis) in Spiribacter aquaticus.
